Pathway: Riboflavin metabolism - Thermococcus aciditolerans
KEGG pathway them00740
Organism: Thermococcus aciditolerans (Prokaryotes > Archaea > Methanobacteriota > Thermococcus)
Derived from the reference map by orthology, which does not show that the pathway is active here.
Class: Metabolism > Metabolism of cofactors and vitamins

## Riboflavin biosynthesis, plants and bacteria, GTP => riboflavin/FMN/FAD (module M00125, partly present)
1) GTP => 2,5-Diamino-6-(5-phospho-D-ribosylamino)pyrimidin-4(3H)-one. GTP + 4 H2O <=> Formate + 2,5-Diamino-6-(5-phospho-D-ribosylamino)pyrimidin-4(3H)-one + 2 Orthophosphate (R00425, EC 3.5.4.25). Catalysed by 3,4-dihydroxy 2-butanone 4-phosphate synthase / GTP cyclohydrolase II: FPV09_02885.
2) 2,5-Diamino-6-(5-phospho-D-ribosylamino)pyrimidin-4(3H)-one => 5-Amino-6-(5'-phosphoribosylamino)uracil. 2,5-Diamino-6-(5-phospho-D-ribosylamino)pyrimidin-4(3H)-one + H2O <=> 5-Amino-6-(5'-phosphoribosylamino)uracil + Ammonia (R03459, EC 3.5.4.26). Catalysed by diaminohydroxyphosphoribosylaminopyrimidine deaminase / 5-amino-6-(5-phosphoribosylamino)uracil reductase: ribD (FPV09_02875).
3) 5-Amino-6-(5'-phosphoribosylamino)uracil => 5-Amino-6-(5'-phospho-D-ribitylamino)uracil. 5-Amino-6-(5'-phospho-D-ribitylamino)uracil + NADP+ <=> 5-Amino-6-(5'-phosphoribosylamino)uracil + NADPH + H+ (R03458, EC 1.1.1.193). Catalysed by diaminohydroxyphosphoribosylaminopyrimidine deaminase / 5-amino-6-(5-phosphoribosylamino)uracil reductase: ribD.
4) 5-Amino-6-(5'-phospho-D-ribitylamino)uracil => 5-Amino-6-(1-D-ribitylamino)uracil. Reaction R07280. No gene is listed for this step.
5) New starting compound: D-Ribulose 5-phosphate => L-3,4-Dihydroxybutan-2-one 4-phosphate. D-Ribulose 5-phosphate <=> L-3,4-Dihydroxybutan-2-one 4-phosphate + Formate (R07281, EC 4.1.99.12). Catalysed by 3,4-dihydroxy 2-butanone 4-phosphate synthase / GTP cyclohydrolase II: FPV09_02885.
6) 5-Amino-6-(1-D-ribitylamino)uracil + L-3,4-Dihydroxybutan-2-one 4-phosphate => 6,7-Dimethyl-8-(D-ribityl)lumazine. 5-Amino-6-(1-D-ribitylamino)uracil + L-3,4-Dihydroxybutan-2-one 4-phosphate <=> 6,7-Dimethyl-8-(D-ribityl)lumazine + 2 H2O + Orthophosphate (R04457, EC 2.5.1.78). Catalysed by 6,7-dimethyl-8-ribityllumazine synthase: FPV09_02890.
7) 6,7-Dimethyl-8-(D-ribityl)lumazine => Riboflavin. 2 6,7-Dimethyl-8-(D-ribityl)lumazine <=> Riboflavin + 5-Amino-6-(1-D-ribitylamino)uracil (R00066, EC 2.5.1.9). Catalysed by riboflavin synthase: FPV09_02880.
8) Riboflavin => FMN. Reaction R00549. No gene is listed for this step.
9) FMN => FAD. ATP + FMN <=> Diphosphate + FAD (R00161, EC 2.7.7.2). Catalysed by FAD synthetase: FPV09_11235.

## Further reactions
* Riboflavin => FMN. CTP + Riboflavin <=> CDP + FMN (R08574, EC 2.7.1.161). Catalysed by riboflavin kinase, archaea type: FPV09_03210.
* Dimethylallyl phosphate + Reduced FMN => Prenylated FMNH2. Dimethylallyl phosphate + Reduced FMN <=> Prenylated FMNH2 + Orthophosphate (R11225, EC 2.5.1.129). Catalysed by flavin prenyltransferase: FPV09_02090.
* Prenol => Dimethylallyl phosphate. Prenol + ATP <=> Dimethylallyl phosphate + ADP (R12897, EC 2.7.1.-). Catalysed by hydroxyethylthiazole kinase: thiM (FPV09_02925).
